A KEGG organism pathway
Organism: Chitiniphilus purpureus (Prokaryotes > Bacteria > Betaproteobacteria > Chitiniphilus)
Projected from a reference pathway through KEGG orthologs, so not all of it need apply to this organism.
Only part of this genome's gene assignments is listed here.

Genes:
* flgA (N8I74_11720): flagellar basal body P-ring formation protein FlgA [K02386]
* flgB (N8I74_08370): flagellar basal-body rod protein FlgB [K02387]
* flgC (N8I74_08375): flagellar basal-body rod protein FlgC [K02388]
* flgE (N8I74_08385): flagellar hook protein FlgE [K02390]
* flgF (N8I74_08390): flagellar basal-body rod protein FlgF [K02391]
* flgG (N8I74_08395): flagellar basal-body rod protein FlgG [K02392]
* flgJ (N8I74_08410): peptidoglycan hydrolase FlgJ [K02395]
* flgK (N8I74_08415): flagellar hook-associated protein 1 [K02396]
* flgL (N8I74_08420): flagellar hook-associated protein 3 FlgL [K02397]
* flgM (N8I74_08740): negative regulator of flagellin synthesis FlgM [K02398]
* flhA (N8I74_08920): flagellar biosynthesis protein FlhA [K02400]
* flhB (N8I74_08925): flagellar biosynthesis protein FlhB [K02401]
* N8I74_10265: flagellin [K02406]
* fliD (N8I74_10275): flagellar hook-associated protein 2 [K02407]
* fliE (N8I74_14880): flagellar hook-basal body complex protein FliE [K02408]
* fliF (N8I74_14875): flagellar M-ring protein FliF [K02409]
* fliG (N8I74_14870): flagellar motor switch protein FliG [K02410]
* fliI (N8I74_14860): flagellum-specific ATP synthase [K02412; EC 7.4.2.8]
* fliJ (N8I74_14855): flagellar protein FliJ [K02413]
* N8I74_08935: flagellar basal body-associated FliL family protein [K02415]
* fliM (N8I74_08940): flagellar motor switch protein FliM [K02416]
* fliN (N8I74_08945): flagellar motor switch protein FliN [K02417]
* fliO (N8I74_08950): flagellar protein FliO/FliZ [K02418]
* fliP (N8I74_08955): flagellar biosynthesis protein FliP [K02419]
* fliQ (N8I74_08960): flagellar biosynthesis protein FliQ [K02420]
* fliR (N8I74_08965): flagellar biosynthesis protein FliR [K02421]
* fliS (N8I74_10280): flagellar secretion chaperone FliS [K02422]
* motB (N8I74_13375): chemotaxis protein MotB [K02557]
* motD (N8I74_16985): chemotaxis protein MotB [K02557]
* rpoD (N8I74_07330): RNA polymerase primary sigma factor [K03086]

Name of this pathway: Flagellar assembly - Chitiniphilus purpureus
KEGG pathway chic02040
Class: Cellular Processes > Cell motility
